Pathway: Cationic antimicrobial peptide (CAMP) resistance - Citrobacter werkmanii
KEGG pathway cwe01503
Organism: Citrobacter werkmanii (Prokaryotes > Bacteria > Enterobacteria > Citrobacter)
Derived from the reference map by orthology, which does not show that the pathway is active here.
Class: Human Diseases > Drug resistance: antimicrobial

Cationic antimicrobial peptides (CAMPs) play an important role in host defense against microbial infection and are key components of the innate immune response. These are found among all classes of life ranging from prokaryotes to humans. In addition to the natural peptides, thousands of synthetic variants have been produced. CAMPs weaken the integrity of the bacterial inner and outer membranes and subsequently kill bacterial cells. On the other hand, bacteria have developed a number of mechanisms against CAMPs. These resistance mechanisms include decreased affinity to CAMPs by substitution of anionic cell surface constituents with cationic molecules; biosynthesis and crosslinking of cell envelope components; external trapping mechanisms that bind or neutralize the CAMPs by direct secretion of proteins, or the release of CAMPs binding molecules from the host cell surface; membrane efflux pumps; and production of peptidases.

Interactions and regulation (reference wiring, genes placed by orthology):
* C18G peptide activates CO701_12530 [phoQ].
* CO701_12530 [phoQ] activates CO701_12525 [phoP].
* CO701_12525 [phoP] induces expression of pagP, CO701_06625 [arnB], CO701_06620 [arnC], CO701_06615 [arnA], CO701_06610 [arnD], CO701_06605 [arnT], CO701_06600 [arnE] and CO701_06595 [arnF].
* CO701_19995 [basS] activates CO701_19990 [basR].
* CO701_19990 [basR] induces expression of CO701_06625 [arnB], CO701_06620 [arnC], CO701_06615 [arnA], CO701_06610 [arnD], CO701_06605 [arnT], CO701_06600 [arnE], CO701_06595 [arnF] and CO701_19985 [eptA].
* CO701_09480 [sapA] binds CO701_09475 [sapB].
* CO701_09135 [sapD] binds CO701_09475 [sapB].
* CO701_09130 [sapF] binds CO701_09140 [sapC].
* CO701_17465 [cutF] activates CO701_21150 [cpxA].
* CO701_21150 [cpxA] activates CO701_21145 [cpxR].
* CO701_21145 [cpxR] induces expression of amiC/CO701_19635 [amiABC]/CO701_05680 [amiABC], CO701_12605 [ldtA_B_C_E], CO701_17615 [degP], CO701_13800 [dsbA]/CO701_21470 [dsbA], CO701_23885 [PPIA] and CO701_10610 [marA].
* CO701_10610 [marA] induces expression of CO701_16395 [acrA], CO701_16400 [acrB] and CO701_01340 [tolC].
* CO701_16395 [acrA] binds CO701_16400 [acrB].
* The complex of CO701_16395 [acrA] + CO701_16400 [acrB] binds CO701_01340 [tolC].
* CO701_17525 [lpxA] activates KDO2-lipid A.

Genes:
* CO701_12530: two-component system sensor histidine kinase PhoQ [K07637; EC 2.7.13.3]
* CO701_12525: two-component system response regulator PhoP [K07660]
* CO701_23085: kdo(2)-lipid A phosphoethanolamine 7''-transferase [K12975; EC 2.7.8.42]
* pagP (CO701_15660): phospholipid:lipid A palmitoyltransferase [K12973; EC 2.3.1.251]
* CO701_06625: UDP-4-amino-4-deoxy-L-arabinose aminotransferase [K07806; EC 2.6.1.87]
* CO701_06620: undecaprenyl-phosphate 4-deoxy-4-formamido-L-arabinose transferase [K10012; EC 2.4.2.53]
* CO701_06615: bifunctional UDP-glucuronic acid oxidase/UDP-4-amino-4-deoxy-L-arabinose formyltransferase [K10011; EC 2.1.2.13, 1.1.1.305]
* CO701_06610: 4-deoxy-4-formamido-L-arabinose-phosphoundecaprenol deformylase [K13014; EC 3.5.1.-]
* CO701_06605: lipid IV(A) 4-amino-4-deoxy-L-arabinosyltransferase [K07264; EC 2.4.2.43]
* CO701_06600: 4-amino-4-deoxy-L-arabinose-phospho-UDP flippase [K12962]
* CO701_06595: 4-amino-4-deoxy-L-arabinose-phospho-UDP flippase [K12963]
* CO701_19995: two-component system sensor histidine kinase BasS [K07643; EC 2.7.13.3]
* CO701_19990: two-component system response regulator BasR [K07771]
* CO701_19985: phosphoethanolamine transferase EptA [K03760; EC 2.7.8.43]
* CO701_09480: peptide ABC transporter substrate-binding protein SapA [K19226]
* CO701_09475: peptide ABC transporter permease SapB [K19227]
* CO701_09140: peptide ABC transporter permease SapC [K19228]
* CO701_09135: peptide ABC transporter ATP-binding protein SapD [K19229]
* CO701_09130: peptide ABC transporter ATP-binding protein SapF [K19230]
* CO701_17465: copper homeostasis/adhesion lipoprotein NlpE [K06079]
* CO701_21150: two-component system sensor histidine kinase CpxA [K07640; EC 2.7.13.3]
* CO701_21145: DNA-binding response regulator [K07662]
* CO701_19635: N-acetylmuramoyl-L-alanine amidase AmiB [K01448; EC 3.5.1.28]
* amiC (CO701_03250): N-acetylmuramoyl-L-alanine amidase [K01448; EC 3.5.1.28]
* CO701_05680: N-acetylmuramoyl-L-alanine amidase AmiA [K01448; EC 3.5.1.28]
* CO701_12605: L,D-transpeptidase [K19236]
* CO701_17615: serine endoprotease DegP [K04771; EC 3.4.21.107]
* CO701_13800: thiol:disulfide interchange protein DsbA [K03673; EC 1.8.4.15]
* CO701_21470: thiol:disulfide interchange protein DsbA [K03673; EC 1.8.4.15]
* CO701_23885: peptidylprolyl isomerase A [K03767; EC 5.2.1.8]
* CO701_10610: MDR efflux pump AcrAB transcriptional activator MarA [K13632]
* CO701_16395: efflux transporter periplasmic adaptor subunit [K03585]
* CO701_16400: hydrophobe/amphiphile efflux-1 family RND transporter [K18138]
* CO701_01340: outer membrane channel protein TolC [K12340]
* CO701_17525: acyl-[acyl-carrier-protein]--UDP-N-acetylglucosamine O-acyltransferase [K00677; EC 2.3.1.129]
